EMBL GEMs Scytonema hofmannii PCC 7110: PHAs Metabolism
Organism: Scytonema hofmannii PCC 7110
8 reactions and 1 gene.
The model file names no subsystems; reactions are grouped by the subsystem or pathway that their identifiers have in BiGG, VMH, KEGG or MetaCyc, so a group may be only a fragment of its pathway.

reaction | equation | compartment | EC | gene rule | PMID
3HAACOAT120: 3 Hydroxyacyl ACPCoA Transacylase | (R)-3-Hydroxydodecanoyl-[acyl-carrier protein] + CoA ⇌ Acyl carrier protein + (R)-3-Hydroxydodecanoyl-CoA | cytosol | - | - | -
3HAACOAT140: 3 Hydroxyacyl ACPCoA Transacylase | (R)-3-Hydroxytetradecanoyl-[acyl-carrier protein] + CoA ⇌ Acyl carrier protein + (R)-3-hydroxytetradecanoyl-coa | cytosol | - | - | -
3HAACOAT60: 3 Hydroxyacyl ACPCoA Transacylase | (R)-3-Hydroxyhexanoyl-[acyl-carrier protein] + CoA ⇌ Acyl carrier protein + (R)-Hydroxyhexanoyl-CoA | cytosol | - | - | -
3HAACOAT80: 3 Hydroxyacyl ACPCoA Transacylase | (R)-3-Hydroxyoctanoyl-[acyl-carrier protein] + CoA ⇌ Acyl carrier protein + (R)-Hydroxyoctanoyl-CoA | cytosol | - | - | -
RHACOAR80: 3R  3 Hydroxyacyl CoANADP oxidoreductase | 3-Oxooctanoyl-CoA + H+ + NADPH ⇌ NADP+ + (R)-Hydroxyoctanoyl-CoA | cytosol | 1.1.1.36 | WP_017743927.1 | -
RHACOAR60: 3R  3 Hydroxyacyl CoANADP oxidoreductase | 3-Oxohexanoyl-CoA + H+ + NADPH ⇌ NADP+ + (R)-Hydroxyhexanoyl-CoA | cytosol | 1.1.1.36 | WP_017743927.1 | -
RHACOAR140: 3R  3 Hydroxyacyl CoANADP oxidoreductase | 3-Oxotetradecanoyl-CoA + H+ + NADPH ⇌ NADP+ + (R)-3-hydroxytetradecanoyl-coa | cytosol | 1.1.1.36 | WP_017743927.1 | -
RHACOAR120: R  Hydroxyacyl CoANADP oxidoreductase | 3-Oxododecanoyl-CoA + H+ + NADPH ⇌ NADP+ + (R)-3-Hydroxydodecanoyl-CoA | cytosol | - | WP_017743927.1 | -